Organism: Methylobrevis pamukkalensis. Proteins placed by automatic annotation (unreviewed entries).

Member: acyl phosphate:glycerol-3-phosphate acyltransferase (EC 2.3.1.275). Genes: plsY (A6302_00892, A0A1E3H611)
  an acyl phosphate + sn-glycerol 3-phosphate = a 1-acyl-sn-glycero-3-phosphate + phosphate [RHEA:34075]
Member: phosphate acyltransferase (EC 2.3.1.274). Genes: plsX (A6302_01292, A0A1E3H4V7)
  a fatty acyl-[ACP] + phosphate = an acyl phosphate + holo-[ACP] [RHEA:42292]

Pathway: phospholipid metabolism (lipid metabolism) in Methylobrevis pamukkalensis.
